One subsystem of AGORA2 Vibrio shilonii AK1, a genome-scale metabolic model of Vibrio shilonii AK1, version 2.01: 9 reactions and 17 genes.

reaction | equation | compartment | EC | gene rule | PMID
glutamate racemase | D-Glutamate <-> L-glutamate | cytosol | 5.1.1.3 | Vibrio_shilonii_AK1__.RAST.CDS.91 or Vibrio_shilonii_AK1__.RAST.CDS.4028 | -
4-aminobutyrate transaminase | 4-Aminobutanoate + 2-Oxoglutarate <-> L-glutamate + Succinic semialdehyde | cytosol | 2.6.1.19 | Vibrio_shilonii_AK1__.RAST.CDS.4110 | -
Glutamine Synthetase | ATP + L-glutamate + Ammonium -> ADP + L-glutamine + H+ + phosphate | cytosol | 6.3.1.2 | Vibrio_shilonii_AK1__.RAST.CDS.802 | -
glutaminase | L-glutamine + H2O -> L-glutamate + Ammonium | cytosol | 1.4.1.13, 1.4.7.1, 3.5.1.2, 3.5.1.38, 4.3.3.6, 6.3.4.2, 6.3.5.2, 6.3.5.4, 6.3.5.5 | Vibrio_shilonii_AK1__.RAST.CDS.245 | -
Glutamate Decarboxylase | L-glutamate + H+ -> 4-Aminobutanoate + CO2 | cytosol | 4.1.1.15 | (Vibrio_shilonii_AK1__.RAST.CDS.3233 or Vibrio_shilonii_AK1__.RAST.CDS.4295) or Vibrio_shilonii_AK1__.RAST.CDS.1029 | -
glutamate dehydrogenase (NAD) | L-glutamate + H2O + NAD+ -> 2-Oxoglutarate + H+ + NADH + Ammonium | cytosol | 1.4.1.4 | Vibrio_shilonii_AK1__.RAST.CDS.1198 | -
L-Glutamate:NADP+ oxidoreductase (transaminating) | 2 L-glutamate + NADP+ <-> 2-Oxoglutarate + L-glutamine + H+ + NADPH | cytosol | 1.4.1.13 | (Vibrio_shilonii_AK1__.RAST.CDS.2190 or Vibrio_shilonii_AK1__.RAST.CDS.3223 or Vibrio_shilonii_AK1__.RAST.CDS.2192) and (Vibrio_shilonii_AK1__.RAST.CDS.4777 or Vibrio_shilonii_AK1__.RAST.CDS.1176 or Vibrio_shilonii_AK1__.RAST.CDS.2193 or Vibrio_shilonii_AK1__.RAST.CDS.2191) | -
1-pyrroline-5-carboxylate dehydrogenase | 1-Pyrroline-5-carboxylate + 2 H2O + NAD+ -> L-glutamate + H+ + NADH | cytosol | 1.5.1.12 | Vibrio_shilonii_AK1__.RAST.CDS.4566 | -
1-pyrroline-5-carboxylate dehydrogenase | L-Glutamate 5-semialdehyde + H2O + NAD+ -> L-glutamate + 2 H+ + NADH | cytosol | 1.5.1.12 | Vibrio_shilonii_AK1__.RAST.CDS.4566 | -

Subsystem: Glutamate metabolism